Effect of progerin on genes involved in progeria
Organism: Rattus norvegicus. WikiPathways WP4320.
This pathway was inferred from Homo sapiens pathway WP4320.gpml (WP4320_r141614) with a 84.0% conversion rate.
Classified as: disease pathway; progeria

The effect of progerin on the involved genes in progeria, also known as Hutchinson-Gilford progeria syndrome (HGPS). Each colored box shows a different element of the pathway. The red box on the upper right shows that upregulation of the p53 pathway leads to apoptosis and senescence. The box beneath the red one, the purple one, indicates the inhibition of the Wnt pathway by progerin which results in bone abnormalities. The blue box portrays the epigenetic changes done by heterochromatin and euchromatin silencing. The green box shows that progerin activates SKIP which stimulates the Notch signaling pathway. The orange box surrounds the Mi-2/NuRD complex which is depleted by progerin leading mainly to epigenetic changes. The final yellow box shows the inhibition of SERBP1 by progerin resulting in dysfunctional adipose tissue. Legend shows basic and MIM-interactions and indication for methylation.

How the pathway is wired (the order is not curated; it follows the arrows of the diagram):
1. Mbd3:Kdm1a:Hdac2:Chd3:RGD1563620 (Rbbp4l1):Mbd2:Mta2:Chd4:Hdac1l:Mta3:Mta1:Rbbp7 complex -> Epigenetic changes
2. Chd3 binds Srebf1
3. Srebf1 is linked to Tp53
4. Tp53 stimulates [p53 pathway]
5. [p53 pathway] -> Apoptosis/senescence
6. Progerin stimulates Accumulation DNA damage
7. Progerin stimulates Nuclear abnormalities
8. Progerin -| Srebf1 + Dysfunctional adipose tissue
9. Progerin -| [Wnt pathway]
10. Progerin -| RGD1563620 (Rbbp4l1) + Accumulation DNA damage
11. Progerin -| Rbbp7 + Accumulation DNA damage (this step inhibits SUV39H1)
12. Progerin -| (Cbx1, Cbx3, Cbx5, SUV39H1, Rb1)
13. Progerin stimulates Inpp5k
14. Progerin -| Cbx3:Cbx1:Cbx5 complex
15. Accumulation DNA damage stimulates Tp53
16. Nuclear abnormalities stimulates Tp53
17. [Wnt pathway] stimulates Lef1 (inhibited by Progerin)
18. Lef1 -> Bone abnormalities
19. RGD1563620 (Rbbp4l1) binds SUV39H1
20. Rbbp7 binds SUV39H1
21. Inpp5k stimulates [Notch signaling]
22. [Notch signaling] -> Dysfunctional adipose tissue
23. [Notch signaling] -> Bone abnormalities
24. Mta2 binds Tp53
25. Hdac1l binds SUV39H1
26. Hdac2 binds SUV39H1
27. Hist2h3c2 (H3c13):Histone H3.3:Histone H3.1 complex => Histone H3.3:Hist2h3c2 (H3c13):Histone H3.1 complex (catalysed by SUV39H1)
28. Histone H3.3:Hist2h3c2 (H3c13):Histone H3.1 complex + Cbx3:Cbx1:Cbx5 complex -| Transcription
29. Transcription -> Heterochromatin silencing
30. Heterochromatin silencing -> Epigenetic changes
31. (Cbx1, Cbx3, Cbx5, SUV39H1, Rb1) -| Transcription
32. Transcription -> Euchromatin silencing
33. Euchromatin silencing -> Epigenetic changes
34. Necab3 stimulates (Cbx1, Cbx3, Cbx5, SUV39H1, Rb1)

Members (23): Mbd3, Lef1, Kdm1a, Hdac2, Cbx3, Chd3, Rbbp4l1, Necab3, Mbd2, Cbx1, Mta2, Chd4, Hdac1l, Mta3, Inpp5k, H3c13, Srebf1, Cbx5, Mta1, Rbbp7, SUV39H1, Rb1, Tp53

Linked pathways: Notch signaling; p53 pathway; Wnt pathway
Diagram labels: Mi-2/NuRD complex; Methyl group; HP1
References:
- Hernandez L et al. (2010) Functional coupling between the extracellular matrix and nuclear lamina by Wnt signaling in progeria. Dev Cell. PMID 20833363
- Prokocimer M et al. (2013) Hutchinson-Gilford progeria syndrome through the lens of transcription. Aging Cell. PMID 23496208
- Millard CJ et al. (2016) The structure of the core NuRD repression complex provides insights into its interaction with chromatin. Elife. PMID 27098840
- Vidak S et al. (2016) Molecular insights into the premature aging disease progeria. Histochem Cell Biol. PMID 26847180
- Cox LS et al. (2007) From old organisms to new molecules: integrative biology and therapeutic targets in accelerated human ageing. Cell Mol Life Sci. PMID 17660942
- Zhang Y et al. (2001) Transcription regulation by histone methylation: interplay between different covalent modifications of the core histone tails. Genes Dev. PMID 11562345
- Goldman RD et al. (2004) Accumulation of mutant lamin A causes progressive changes in nuclear architecture in Hutchinson-Gilford progeria syndrome. Proc Natl Acad Sci U S A. PMID 15184648
- Daemen S et al. (2013) A pathway approach to investigate the function and regulation of SREBPs. Genes Nutr. PMID 23516131
- Gonzalo S et al. (2017) Hutchinson-Gilford Progeria Syndrome: A premature aging disease caused by LMNA gene mutations. Ageing Res Rev. PMID 27374873